pyridoxal 5'-phosphate biosynthesis II

Organism: Solanum pennellii
Source: SpennelliiCyc enzyme list, placed on PMN pathways by enzyme name (computationally predicted pathway/genome database)

Identifier: PWY-6466
Synonyms: vitamin B6 biosynthesis
Pathway class: Vitamin B6 Biosynthesis
Linked pathways: pyridoxal 5'-phosphate -> 4-amino-2-methyl-5-diphosphomethylpyrimidine biosynthesis II; D-glyceraldehyde 3-phosphate -> Glycolysis; D-ribose 5-phosphate -> pentose phosphate pathway (non-oxidative branch); L-glutamine -> L-glutamine biosynthesis I
Evidence in the reference record: experimental
References: PMID 20919991, 15771487, 16157873, 19523954, 14764090, 12271461, 12649274, 9791124

Summary (from the reference record of this pathway):
Pyridoxal-5'-phosphate (PLP, vitamin B6) is an essential cofactor in all living systems [PMID 7748903]. It plays an important role in amino acid and carbohydrate metabolism and has also been implicated in singlet oxygen resistance [PMID 11701851]. Some anaerobic bacteria, such as E. coli, synthsize pyridoxal 5'-phosphate from D-erythrose-4-phosphate and 1-deoxy-D-xylulose 5-phosphate in a multistep pathway, as described in pyridoxal 5'-phosphate biosynthesis I in MetaCyc. However, most bacteria, as well as archaebacteria, fungi, and plants synthesize PLP in a single complex reaction, as described in here. The reaction is catalyzed by the pyridoxal 5'-phosphate synthase complex, a dimeric complex that includes two different subunits [PMID 16030023]. The glutamine hydrolase subunit (encoded by pdxT) catalyzes the hydrolysis of L-glutamine, producing L-glutamate and ammonia [PMID 14585832]. The ammonia is not released from the enzyme - instead, it is channeled to the active site of the synthase subunit (pdxS) by a 100Å tunnel. The synthase subunit (Pdx1, pdxS) condenses the ammonium with D-ribose-5-phosphate and D-glyceraldehyde-3-phosphate in a complex series of reactions and produces pyridoxal 5'-phosphate [PMID 18271580]. The purified proteins have been used in vitro in a reconstituted system [PMID 15771487], and a detailed model for the enzyme's mechanism has been suggested [PMID 17189272, 18271580, 18260082, 18516049].

Reaction steps:
1. aldehydo-D-ribose 5-phosphate + D-glyceraldehyde 3-phosphate + L-glutamine => H+ + pyridoxal 5'-phosphate + L-glutamate + phosphate + 3 H2O (EC 4.3.3.6; RXN-11322)
   enzyme: pyridoxal 5'-phosphate synthase, encoded by Sopen06g033390, Sopen03g038960, Sopen11g028020

Genes (3): Sopen06g033390, Sopen03g038960, Sopen11g028020
